A KEGG organism pathway
Organism: Aythya fuligula (tufted duck) (Eukaryotes > Animals > Birds > Anseriformes)
Derived from the reference map by orthology, which does not show that the pathway is active here.

## Reaction sequence 1
(1) Pyruvate + Thiamin diphosphate => 2-(alpha-Hydroxyethyl)thiamine diphosphate. Pyruvate + Thiamin diphosphate <=> 2-(alpha-Hydroxyethyl)thiamine diphosphate + CO2 (R00014, EC 1.2.4.1). Catalysed by pyruvate dehydrogenase E1 component subunit alpha: PDHA1 (116500079); pyruvate dehydrogenase E1 component subunit beta: PDHB (116492891).
(2) 2-(alpha-Hydroxyethyl)thiamine diphosphate + Enzyme N6-(lipoyl)lysine <=> [Dihydrolipoyllysine-residue acetyltransferase] S-acetyldihydrolipoyllysine + Thiamin diphosphate (R03270, EC 1.2.4.1). Catalysed by pyruvate dehydrogenase E1 component subunit alpha: PDHA1; pyruvate dehydrogenase E1 component subunit beta: PDHB.
(3) [Dihydrolipoyllysine-residue acetyltransferase] S-acetyldihydrolipoyllysine => Acetyl-CoA + Enzyme N6-(dihydrolipoyl)lysine. Acetyl-CoA + Enzyme N6-(dihydrolipoyl)lysine <=> CoA + [Dihydrolipoyllysine-residue acetyltransferase] S-acetyldihydrolipoyllysine (R02569, EC 2.3.1.12). Catalysed by pyruvate dehydrogenase E2 component (dihydrolipoyllysine-residue acetyltransferase): DLAT (116497830).
  Alternative to steps 1-3: Pyruvate => Acetyl-CoA. Pyruvate + CoA + NAD+ <=> Acetyl-CoA + CO2 + NADH + H+ (R00209, EC 1.2.1.104). Catalysed by pyruvate dehydrogenase E1 component subunit alpha: PDHA1; pyruvate dehydrogenase E1 component subunit beta: PDHB; dihydrolipoyl dehydrogenase: DLD (116488666); pyruvate dehydrogenase E2 component (dihydrolipoyllysine-residue acetyltransferase): DLAT.
(4) Enzyme N6-(dihydrolipoyl)lysine <=> Enzyme N6-(lipoyl)lysine. Enzyme N6-(dihydrolipoyl)lysine + NAD+ <=> Enzyme N6-(lipoyl)lysine + NADH + H+ (R07618, EC 1.8.1.4). Catalysed by dihydrolipoyl dehydrogenase: DLD.

## Reaction sequence 2
(1) Glycine + Lipoylprotein <=> [Protein]-S8-aminomethyldihydrolipoyllysine + CO2 (R03425, EC 1.4.4.2). Catalysed by glycine cleavage system P protein (glycine dehydrogenase): GLDC (116500869).
(2) [Protein]-S8-aminomethyldihydrolipoyllysine + Tetrahydrofolate <=> Dihydrolipoylprotein + 5,10-Methylenetetrahydrofolate + Ammonia (R04125, EC 2.1.2.10). Catalysed by glycine cleavage system T protein (aminomethyltransferase): AMT (116493091).
(3) Dihydrolipoylprotein <=> Lipoylprotein. Dihydrolipoylprotein + NAD+ <=> Lipoylprotein + NADH + H+ (R03815, EC 1.8.1.4). Catalysed by dihydrolipoyl dehydrogenase: DLD.
(4) From the substrate of step 2: Glycine + Tetrahydrofolate => Ammonia + 5,10-Methylenetetrahydrofolate. Glycine + Tetrahydrofolate + NAD+ <=> 5,10-Methylenetetrahydrofolate + Ammonia + CO2 + NADH + H+ (R01221, EC 1.4.1.27). Catalysed by glycine cleavage system P protein (glycine dehydrogenase): GLDC; dihydrolipoyl dehydrogenase: DLD; glycine cleavage system T protein (aminomethyltransferase): AMT; glycine cleavage system H protein: GCSH (116494016).

## Reaction sequence 3
(1) Octanoyl-[acp] => [Glycine cleavage system H]-N6-octanoyl-L-lysine. Octanoyl-[acp] + Glycine cleavage system H <=> [Glycine cleavage system H]-N6-octanoyl-L-lysine + Acyl-carrier protein (R12428, EC 2.3.1.181). Catalysed by lipoyl(octanoyl) transferase 2: LIPT2 (116494681).
(2) [Glycine cleavage system H]-N6-octanoyl-L-lysine => Dihydrolipoylprotein. [Glycine cleavage system H]-N6-octanoyl-L-lysine + [Fe-S] cluster scaffold protein carrying a [4Fe-4S]2+ cluster + 2 S-Adenosyl-L-methionine + 2 Reduced [2Fe-2S] ferredoxin + 8 H+ <=> Dihydrolipoylprotein + [Fe-S] cluster scaffold protein + 2 Hydrogen sulfide + 4 Fe2+ + 2 L-Methionine + 2 5'-Deoxyadenosine + 2 Oxidized [2Fe-2S] ferredoxin (R12424, EC 2.8.1.8). Catalysed by lipoyl synthase: LIAS (116488532).
(3) Dihydrolipoylprotein => Enzyme N6-(dihydrolipoyl)lysine. Dihydrolipoylprotein + Lipoyl-carrier protein E2 <=> Glycine cleavage system H + Enzyme N6-(dihydrolipoyl)lysine (R12432, EC 2.3.1.204). Catalysed by lipoyltransferase 1: LIPT1 (116493592).

## Reaction sequence 4
(1) Octanoyl-[acp] => [Lipoyl-carrier protein E2]-N6-octanoyl-L-lysine. Octanoyl-[acp] + Lipoyl-carrier protein E2 <=> [Lipoyl-carrier protein E2]-N6-octanoyl-L-lysine + Acyl-carrier protein (R12427, EC 2.3.1.181). Catalysed by lipoyltransferase 1: LIPT1.
(2) [Lipoyl-carrier protein E2]-N6-octanoyl-L-lysine => Enzyme N6-(dihydrolipoyl)lysine. [Lipoyl-carrier protein E2]-N6-octanoyl-L-lysine + [Fe-S] cluster scaffold protein carrying a [4Fe-4S]2+ cluster + 2 S-Adenosyl-L-methionine + 2 Reduced [2Fe-2S] ferredoxin + 8 H+ <=> Enzyme N6-(dihydrolipoyl)lysine + [Fe-S] cluster scaffold protein + 2 Hydrogen sulfide + 4 Fe2+ + 2 L-Methionine + 2 5'-Deoxyadenosine + 2 Oxidized [2Fe-2S] ferredoxin (R12423, EC 2.8.1.8). Catalysed by lipoyl synthase: LIAS.
(3) From the substrate of step 1: Octanoyl-[acp] => [Glycine cleavage system H]-N6-octanoyl-L-lysine. Reaction R12428 (LIPT2), as in step 1 of reaction sequence 3.
(4) [Glycine cleavage system H]-N6-octanoyl-L-lysine => Dihydrolipoylprotein. Reaction R12424 (LIAS), as in step 2 of reaction sequence 3.

## Further reactions
  Links Enzyme N6-(dihydrolipoyl)lysine + 2-Methylpropanoyl-CoA and [Dihydrolipoyllysine-residue (2-methylpropanoyl)transferase] S-(2-methylpropanoyl)dihydrolipoyllysine. 2-Methylpropanoyl-CoA + Enzyme N6-(dihydrolipoyl)lysine <=> CoA + [Dihydrolipoyllysine-residue (2-methylpropanoyl)transferase] S-(2-methylpropanoyl)dihydrolipoyllysine (R02662, EC 2.3.1.168). Catalysed by 2-oxoisovalerate dehydrogenase E2 component (dihydrolipoyl transacylase): DBT (116491696).
  Links Enzyme N6-(dihydrolipoyl)lysine + (S)-2-Methylbutanoyl-CoA and [Dihydrolipoyllysine-residue (2-methylpropanoyl)transferase] S-(2-methylbutanoyl)dihydrolipoyllysine. (S)-2-Methylbutanoyl-CoA + Enzyme N6-(dihydrolipoyl)lysine <=> CoA + [Dihydrolipoyllysine-residue (2-methylpropanoyl)transferase] S-(2-methylbutanoyl)dihydrolipoyllysine (R03174, EC 2.3.1.168). Catalysed by 2-oxoisovalerate dehydrogenase E2 component (dihydrolipoyl transacylase): DBT.
  Links Enzyme N6-(dihydrolipoyl)lysine + 3-Methylbutanoyl-CoA and [Dihydrolipoyllysine-residue (2-methylpropanoyl)transferase] S-(3-methylbutanoyl)dihydrolipoyllysine. 3-Methylbutanoyl-CoA + Enzyme N6-(dihydrolipoyl)lysine <=> CoA + [Dihydrolipoyllysine-residue (2-methylpropanoyl)transferase] S-(3-methylbutanoyl)dihydrolipoyllysine (R04097, EC 2.3.1.168). Catalysed by 2-oxoisovalerate dehydrogenase E2 component (dihydrolipoyl transacylase): DBT.
  2-Oxoglutarate + Thiamin diphosphate => 3-Carboxy-1-hydroxypropyl-ThPP. 2-Oxoglutarate + Thiamin diphosphate <=> 3-Carboxy-1-hydroxypropyl-ThPP + CO2 (R00621, EC 1.2.4.2). Catalysed by 2-oxoglutarate dehydrogenase E1 component: OGDH (116499372), OGDHL (116491125).
  3-Carboxy-1-hydroxypropyl-ThPP + Enzyme N6-(lipoyl)lysine <=> [Dihydrolipoyllysine-residue succinyltransferase] S-succinyldihydrolipoyllysine + Thiamin diphosphate (R03316, EC 1.2.4.2). Catalysed by 2-oxoglutarate dehydrogenase E1 component: OGDH, OGDHL.
  Links Thiamin diphosphate + 3-Methyl-2-oxobutanoic acid and 2-Methyl-1-hydroxypropyl-ThPP. 3-Methyl-2-oxobutanoic acid + Thiamin diphosphate <=> 2-Methyl-1-hydroxypropyl-ThPP + CO2 (R07599, EC 1.2.4.4). Catalysed by 2-oxoisovalerate dehydrogenase E1 component subunit alpha: BCKDHA (116501533); 2-oxoisovalerate dehydrogenase E1 component subunit beta: BCKDHB (116487972).
  Links 2-Methyl-1-hydroxypropyl-ThPP + Enzyme N6-(lipoyl)lysine and Thiamin diphosphate + [Dihydrolipoyllysine-residue (2-methylpropanoyl)transferase] S-(2-methylpropanoyl)dihydrolipoyllysine. 2-Methyl-1-hydroxypropyl-ThPP + Enzyme N6-(lipoyl)lysine <=> [Dihydrolipoyllysine-residue (2-methylpropanoyl)transferase] S-(2-methylpropanoyl)dihydrolipoyllysine + Thiamin diphosphate (R07600, EC 1.2.4.4). Catalysed by 2-oxoisovalerate dehydrogenase E1 component subunit alpha: BCKDHA; 2-oxoisovalerate dehydrogenase E1 component subunit beta: BCKDHB.
  Links Thiamin diphosphate + 4-Methyl-2-oxopentanoate and 3-Methyl-1-hydroxybutyl-ThPP. 4-Methyl-2-oxopentanoate + Thiamin diphosphate <=> 3-Methyl-1-hydroxybutyl-ThPP + CO2 (R07601, EC 1.2.4.4). Catalysed by 2-oxoisovalerate dehydrogenase E1 component subunit alpha: BCKDHA; 2-oxoisovalerate dehydrogenase E1 component subunit beta: BCKDHB.
  Links 3-Methyl-1-hydroxybutyl-ThPP + Enzyme N6-(lipoyl)lysine and Thiamin diphosphate + [Dihydrolipoyllysine-residue (2-methylpropanoyl)transferase] S-(3-methylbutanoyl)dihydrolipoyllysine. 3-Methyl-1-hydroxybutyl-ThPP + Enzyme N6-(lipoyl)lysine <=> [Dihydrolipoyllysine-residue (2-methylpropanoyl)transferase] S-(3-methylbutanoyl)dihydrolipoyllysine + Thiamin diphosphate (R07602, EC 1.2.4.4). Catalysed by 2-oxoisovalerate dehydrogenase E1 component subunit alpha: BCKDHA; 2-oxoisovalerate dehydrogenase E1 component subunit beta: BCKDHB.
  Links Thiamin diphosphate + (S)-3-Methyl-2-oxopentanoic acid and 2-Methyl-1-hydroxybutyl-ThPP. (S)-3-Methyl-2-oxopentanoic acid + Thiamin diphosphate <=> 2-Methyl-1-hydroxybutyl-ThPP + CO2 (R07603, EC 1.2.4.4). Catalysed by 2-oxoisovalerate dehydrogenase E1 component subunit alpha: BCKDHA; 2-oxoisovalerate dehydrogenase E1 component subunit beta: BCKDHB.
  Links 2-Methyl-1-hydroxybutyl-ThPP + Enzyme N6-(lipoyl)lysine and Thiamin diphosphate + [Dihydrolipoyllysine-residue (2-methylpropanoyl)transferase] S-(2-methylbutanoyl)dihydrolipoyllysine. 2-Methyl-1-hydroxybutyl-ThPP + Enzyme N6-(lipoyl)lysine <=> [Dihydrolipoyllysine-residue (2-methylpropanoyl)transferase] S-(2-methylbutanoyl)dihydrolipoyllysine + Thiamin diphosphate (R07604, EC 1.2.4.4). Catalysed by 2-oxoisovalerate dehydrogenase E1 component subunit alpha: BCKDHA; 2-oxoisovalerate dehydrogenase E1 component subunit beta: BCKDHB.
  Thiamin diphosphate + 2-Oxoadipate => 4-Carboxy-1-hydroxybutyryl-ThPP. 2-Oxoadipate + Thiamin diphosphate <=> 4-Carboxy-1-hydroxybutyryl-ThPP + CO2 (R13166, EC 1.2.4.-). Catalysed by 2-oxoadipate dehydrogenase E1 component: DHTKD1 (116495957).
  4-Carboxy-1-hydroxybutyryl-ThPP + Enzyme N6-(lipoyl)lysine <=> [Dihydrolipoyllysine-residue succinyltransferase] S-glutaryldihydrolipoyllysine + Thiamin diphosphate (R13167, EC 1.2.4.-). Catalysed by 2-oxoadipate dehydrogenase E1 component: DHTKD1.
  [Dihydrolipoyllysine-residue succinyltransferase] S-glutaryldihydrolipoyllysine => Enzyme N6-(dihydrolipoyl)lysine + Glutaryl-CoA. Glutaryl-CoA + Enzyme N6-(dihydrolipoyl)lysine <=> CoA + [Dihydrolipoyllysine-residue succinyltransferase] S-glutaryldihydrolipoyllysine (R02571, EC 2.3.1.61). Catalysed by 2-oxoglutarate dehydrogenase E2 component (dihydrolipoamide succinyltransferase): DLST (116490083).
  [Dihydrolipoyllysine-residue succinyltransferase] S-succinyldihydrolipoyllysine => Succinyl-CoA + Enzyme N6-(dihydrolipoyl)lysine. Succinyl-CoA + Enzyme N6-(dihydrolipoyl)lysine <=> CoA + [Dihydrolipoyllysine-residue succinyltransferase] S-succinyldihydrolipoyllysine (R02570, EC 2.3.1.61). Catalysed by 2-oxoglutarate dehydrogenase E2 component (dihydrolipoamide succinyltransferase): DLST.
  Lipoyl-AMP => Enzyme N6-(lipoyl)lysine. Lipoyl-AMP + Lipoyl-carrier protein E2 <=> Enzyme N6-(lipoyl)lysine + AMP (R12450). Catalysed by lipoyltransferase 1: LIPT1.

The pathway described above: Lipoic acid metabolism - Aythya fuligula (tufted duck)
KEGG pathway aful00785
Class: Metabolism > Metabolism of cofactors and vitamins

## Modules complete in this genome
  Glycine cleavage system (M00621)
  Pyruvate oxidation, pyruvate => acetyl-CoA (M00307)
  Lipoic acid biosynthesis, eukaryotes, octanoyl-ACP => dihydrolipoyl-H (M00882)
  Lipoic acid biosynthesis, animals and bacteria, octanoyl-ACP => dihydrolipoyl-H => dihydrolipoyl-E2 (M00883)
